Histidine metabolism - Nitrobacter hamburgensis
KEGG pathway nha00340
Organism: Nitrobacter hamburgensis (Prokaryotes > Bacteria > Alphaproteobacteria > Nitrobacter)
The steps and any description are KEGG's general ones. This genome's genes are matched to them by orthology.
Class: Metabolism > Amino acid metabolism

Histidine biosynthesis, PRPP => histidine (module M00026, complete in this genome):
1) 5-Phospho-alpha-D-ribose 1-diphosphate <=> 1-(5-Phospho-D-ribosyl)-ATP. 1-(5-Phospho-D-ribosyl)-ATP + Diphosphate <=> ATP + 5-Phospho-alpha-D-ribose 1-diphosphate (R01071, EC 2.4.2.17). Catalysed by ATP phosphoribosyltransferase: Nham_3188; ATP phosphoribosyltransferase regulatory subunit: Nham_3187.
2) 1-(5-Phospho-D-ribosyl)-ATP => Phosphoribosyl-AMP. 1-(5-Phospho-D-ribosyl)-ATP + H2O <=> Phosphoribosyl-AMP + Diphosphate (R04035, EC 3.6.1.31). Catalysed by phosphoribosyl-ATP pyrophosphohydrolase: Nham_0127.
3) Phosphoribosyl-AMP => 5-(5-Phospho-D-ribosylaminoformimino)-1-(5-phosphoribosyl)-imidazole-4-carboxamide. Phosphoribosyl-AMP + H2O <=> 5-(5-Phospho-D-ribosylaminoformimino)-1-(5-phosphoribosyl)-imidazole-4-carboxamide (R04037, EC 3.5.4.19). Catalysed by phosphoribosyl-AMP cyclohydrolase: Nham_1658.
4) 5-(5-Phospho-D-ribosylaminoformimino)-1-(5-phosphoribosyl)-imidazole-4-carboxamide <=> N-(5'-Phospho-D-1'-ribulosylformimino)-5-amino-1-(5''-phospho-D-ribosyl)-4-imidazolecarboxamide (R04640, EC 5.3.1.16). Catalysed by phosphoribosylformimino-5-aminoimidazole carboxamide ribotide isomerase: Nham_0125.
5) N-(5'-Phospho-D-1'-ribulosylformimino)-5-amino-1-(5''-phospho-D-ribosyl)-4-imidazolecarboxamide => D-erythro-1-(Imidazol-4-yl)glycerol 3-phosphate. N-(5'-Phospho-D-1'-ribulosylformimino)-5-amino-1-(5''-phospho-D-ribosyl)-4-imidazolecarboxamide + L-Glutamine <=> D-erythro-1-(Imidazol-4-yl)glycerol 3-phosphate + 1-(5'-Phosphoribosyl)-5-amino-4-imidazolecarboxamide + L-Glutamate (R04558, EC 4.3.2.10). Catalysed by imidazole glycerol-phosphate synthase subunit HisF: Nham_0126; imidazole glycerol-phosphate synthase subunit HisH: Nham_0124.
6) D-erythro-1-(Imidazol-4-yl)glycerol 3-phosphate => 3-(Imidazol-4-yl)-2-oxopropyl phosphate. D-erythro-1-(Imidazol-4-yl)glycerol 3-phosphate <=> 3-(Imidazol-4-yl)-2-oxopropyl phosphate + H2O (R03457, EC 4.2.1.19). Catalysed by imidazoleglycerol-phosphate dehydratase: Nham_0122.
7) 3-(Imidazol-4-yl)-2-oxopropyl phosphate <=> L-Histidinol phosphate. L-Histidinol phosphate + 2-Oxoglutarate <=> 3-(Imidazol-4-yl)-2-oxopropyl phosphate + L-Glutamate (R03243, EC 2.6.1.9). Catalysed by histidinol-phosphate aminotransferase: Nham_0674.
8) L-Histidinol phosphate => L-Histidinol. L-Histidinol phosphate + H2O <=> L-Histidinol + Orthophosphate (R03013, EC 3.1.3.15). Catalysed by histidinol-phosphatase: Nham_1141.
9) L-Histidinol => L-Histidinal. L-Histidinol + NAD+ <=> L-Histidinal + NADH + H+ (R03012, EC 1.1.1.23). Catalysed by histidinol dehydrogenase: Nham_0286.
10) L-Histidinal => L-Histidine. L-Histidinal + H2O + NAD+ <=> L-Histidine + NADH + H+ (R01163, EC 1.1.1.23). Catalysed by histidinol dehydrogenase: Nham_0286.

Further reactions:
  L-Histidine => Hercynine. L-Histidine + 3 S-Adenosyl-L-methionine + H+ <=> Hercynine + 3 S-Adenosyl-L-homocysteine (R01169, EC 2.1.1.44). Catalysed by L-histidine Nalpha-methyltransferase: Nham_1639.
  N-Methylhistamine => Methylimidazole acetaldehyde. N-Methylhistamine + H2O + Oxygen <=> Methylimidazole acetaldehyde + Ammonia + Hydrogen peroxide (R04674, EC 1.4.3.4). Catalysed by monoamine oxidase: Nham_0613.

Modules complete in this genome:
  Histidine biosynthesis, PRPP => histidine (M00026)
